Biotin biosynthesis in Corynebacterium hiratae

Class: Cofactor biosynthesis. Proteins placed by automatic annotation (unreviewed entries).

Sub-pathway: biotin from 7,8-diaminononanoate
Step 2 of 2: biotin synthase (EC 2.8.1.6). Genes: bioB (FNY97_00975, A0A553G4Q7)
  (4R,5S)-dethiobiotin + (sulfur carrier)-SH + 2 reduced [2Fe-2S]-[ferredoxin] + 2 S-adenosyl-L-methionine = (sulfur carrier)-H + biotin + 2 5'-deoxyadenosine + 2 L-methionine + 2 oxidized [2Fe-2S]-[ferredoxin] [RHEA:22060]
